Fructose and mannose metabolism - Frigoriglobus tundricola
KEGG pathway ftj00051
Organism: Frigoriglobus tundricola (Prokaryotes > Bacteria > Planctomycetota > Frigoriglobus)
Genes are placed on KEGG's reference pathway by orthology. The organism may not use every step.
Class: Metabolism > Carbohydrate metabolism

GDP-Man biosynthesis, Fru-6P => GDP-Man (module M01000, complete in this genome):
(1) D-Fructose 6-phosphate <=> D-Mannose 6-phosphate. D-Mannose 6-phosphate <=> D-Fructose 6-phosphate (R00772, EC 5.3.1.8). Catalysed by mannose-6-phosphate isomerase: FTUN_2848.
(2) D-Mannose 6-phosphate <=> D-Mannose 1-phosphate (R01818, EC 5.4.2.8). Catalysed by phosphomannomutase: FTUN_6969.
(3) D-Mannose 1-phosphate => GDP-mannose. GTP + D-Mannose 1-phosphate <=> Diphosphate + GDP-mannose (R00885, EC 2.7.7.13). Catalysed by mannose-1-phosphate guanylyltransferase: FTUN_1751; mannose-1-phosphate guanylyltransferase: FTUN_1337.

GDP-D-Rha biosynthesis, GDP-Man => GDP-D-Rha (module M01018, complete in this genome):
(1) GDP-mannose => GDP-4-dehydro-6-deoxy-D-mannose. GDP-mannose <=> GDP-4-dehydro-6-deoxy-D-mannose + H2O (R00888, EC 4.2.1.47). Catalysed by GDPmannose 4,6-dehydratase: FTUN_8111, FTUN_0674.
(2) GDP-4-dehydro-6-deoxy-D-mannose <=> GDP-6-deoxy-D-mannose. GDP-6-deoxy-D-mannose + NAD+ <=> GDP-4-dehydro-6-deoxy-D-mannose + NADH + H+ (R03397, EC 1.1.1.281). Catalysed by GDP-4-dehydro-6-deoxy-D-mannose reductase: FTUN_0673. Alternatively: GDP-6-deoxy-D-mannose + NADP+ <=> GDP-4-dehydro-6-deoxy-D-mannose + NADPH + H+ (R03399, EC 1.1.1.281). Catalysed by GDP-4-dehydro-6-deoxy-D-mannose reductase: FTUN_0673.

Further reactions:
  GDP-4-dehydro-6-deoxy-D-mannose => GDP-L-fucose. GDP-L-fucose + NADP+ <=> GDP-4-dehydro-6-deoxy-D-mannose + NADPH + H+ (R05692, EC 1.1.1.271). Catalysed by GDP-L-fucose synthase: FTUN_2615, FTUN_5818, FTUN_8105.
  D-Fructose => D-Fructose 6-phosphate. ATP + D-Fructose <=> ADP + D-Fructose 6-phosphate (R00760, EC 2.7.1.4). Catalysed by fructokinase: FTUN_3263.
  D-Fructose 6-phosphate => D-Fructose 1,6-bisphosphate. ATP + D-Fructose 6-phosphate <=> ADP + D-Fructose 1,6-bisphosphate (R00756, EC 2.7.1.11). Catalysed by ATP-dependent phosphofructokinase / diphosphate-dependent phosphofructokinase: FTUN_3941.
  D-Fructose 6-phosphate <=> D-Fructose 1,6-bisphosphate. Diphosphate + D-Fructose 6-phosphate <=> Orthophosphate + D-Fructose 1,6-bisphosphate (R00764, EC 2.7.1.90). Catalysed by ATP-dependent phosphofructokinase / diphosphate-dependent phosphofructokinase: FTUN_3941.
  D-Fructose 1,6-bisphosphate <=> D-Glyceraldehyde 3-phosphate. D-Fructose 1,6-bisphosphate <=> Glycerone phosphate + D-Glyceraldehyde 3-phosphate (R01068, EC 4.1.2.13). Catalysed by fructose-bisphosphate aldolase, class I: FTUN_4793.
  D-Glyceraldehyde 3-phosphate <=> Glycerone phosphate (R01015, EC 5.3.1.1). Catalysed by triosephosphate isomerase (TIM): FTUN_4792, FTUN_0129, FTUN_2179.
  D-Fructose 1-phosphate <=> Glycerone phosphate + D-Glyceraldehyde (R02568, EC 4.1.2.13). Catalysed by fructose-bisphosphate aldolase, class I: FTUN_4793.
  GDP-mannose => GDP-D-mannuronate. GDP-mannose + H2O + 2 NAD+ <=> GDP-D-mannuronate + 2 NADH + 2 H+ (R00880, EC 1.1.1.132). Catalysed by GDP-mannose 6-dehydrogenase: FTUN_5650.
  Fructan => D-Fructose. Fructan(n+1) + H2O <=> D-Fructose + Fructan(n) (R00879, EC 3.2.1.80). Catalysed by fructan beta-fructosidase: FTUN_2796.
  2-Dehydro-3-deoxy-L-rhamnonate => 2,4-Diketo-3-deoxy-L-fuconate. 2-Dehydro-3-deoxy-L-rhamnonate + NAD+ <=> 2,4-Diketo-3-deoxy-L-fuconate + NADH + H+ (R11339, EC 1.1.1.401). Catalysed by 2-dehydro-3-deoxy-L-rhamnonate dehydrogenase (NAD+): FTUN_2607, FTUN_1341.
  alpha-D-Glucose <=> D-Fructose (R00878, EC 5.3.1.5). Catalysed by xylose isomerase: FTUN_3126.
  D-Allose 6-phosphate <=> D-Allulose 6-phosphate (R09030, EC 5.3.1.6). Catalysed by ribose 5-phosphate isomerase B: FTUN_3508.

Compounds on the reference map, across all species:
D-Fructose 6-phosphate; D-Fructose; GDP-mannose; Glycerone phosphate; D-Glyceraldehyde 3-phosphate; D-Mannose; (S)-Lactate; L-Sorbose; alpha-D-Glucose; D-Mannose 6-phosphate; GDP-L-fucose; D-Fructose 1,6-bisphosphate; Mannitol; (S)-Lactaldehyde; Mannan; L-Rhamnose; D-Glyceraldehyde; D-Mannose 1-phosphate; D-Mannitol 1-phosphate; beta-D-Fructose 2,6-bisphosphate; D-Sorbitol; L-Rhamnulose; GDP-D-mannuronate; L-Fucose; D-Fructose 1-phosphate; Sorbitol 6-phosphate; L-Fuculose 1-phosphate; L-Rhamnulose 1-phosphate; GDP-4-dehydro-6-deoxy-D-mannose; Fructan; D-Allose; L-Fuconate; L-Fuculose; (Alginate)n; L-Rhamnonate; L-Rhamnofuranose; 1,4-beta-D-Mannan; Sorbose 1-phosphate; D-Allose 6-phosphate; GDP-6-deoxy-D-talose; L-Fucose 1-phosphate; L-Rhamnono-1,4-lactone; GDP-6-deoxy-D-mannose; beta-D-Fructose 2-phosphate; 2-Dehydro-3-deoxy-L-fuconate; 2-Dehydro-3-deoxy-L-rhamnonate; (beta-D-Mannuronate)n; Oligouronide with 4-deoxy-alpha-L-erythro-hex-4-enopyranuronosyl group; ADP-mannose; 2-(alpha-D-Mannosyl)-3-phosphoglycerate; 2-O-(alpha-D-Mannosyl)-D-glycerate; L-Fucono-1,5-lactone; D-Allulose 6-phosphate; 2,4-Diketo-3-deoxy-L-fuconate; beta-L-Fucopyranose

Modules complete in this genome:
  GDP-L-Fuc biosynthesis, GDP-Man => GDP-L-Fuc (M01016)
  GDP-Man biosynthesis, Fru-6P => GDP-Man (M01000)
  GDP-D-Rha biosynthesis, GDP-Man => GDP-D-Rha (M01018)

Related pathways:
  Glycolysis / Gluconeogenesis; Galactose metabolism; Ascorbate and aldarate metabolism; Amino sugar and nucleotide sugar metabolism; Pyruvate metabolism
